A KEGG organism pathway
Organism: Kitasatospora albolonga (Prokaryotes > Bacteria > Actinomycetota > Kitasatospora)
Genes are placed on KEGG's reference pathway by orthology. The organism may not use every step.

Reaction sequence 1 (genes listed for only part of it):
1) D-Ribulose 5-phosphate + Formaldehyde => D-arabino-Hex-3-ulose 6-phosphate. Reaction R05338. No gene is listed for this step.
2) D-arabino-Hex-3-ulose 6-phosphate => D-Fructose 6-phosphate. Reaction R05339. No gene is listed for this step.
3) D-Fructose 6-phosphate => D-Fructose 1,6-bisphosphate. ATP + D-Fructose 6-phosphate <=> ADP + D-Fructose 1,6-bisphosphate (R00756, EC 2.7.1.11). Catalysed by ATP-dependent phosphofructokinase / diphosphate-dependent phosphofructokinase: B7C62_02785, B7C62_26075.
4) D-Fructose 1,6-bisphosphate <=> D-Glyceraldehyde 3-phosphate. D-Fructose 1,6-bisphosphate <=> Glycerone phosphate + D-Glyceraldehyde 3-phosphate (R01068, EC 4.1.2.13). Catalysed by fructose-bisphosphate aldolase, class II: B7C62_00060, B7C62_15520.

Further reactions:
* Glycine => L-Serine. 5,10-Methylenetetrahydrofolate + Glycine + H2O <=> Tetrahydrofolate + L-Serine (R00945, EC 2.1.2.1). Catalysed by glycine hydroxymethyltransferase: B7C62_25760, B7C62_26425.
* 2-Phospho-D-glycerate <=> Phosphoenolpyruvate. 2-Phospho-D-glycerate <=> Phosphoenolpyruvate + H2O (R00658, EC 4.2.1.11). Catalysed by enolase 1/2/3: B7C62_10305, B7C62_12370.
* Phosphoenolpyruvate => Oxaloacetate. Orthophosphate + Oxaloacetate <=> H2O + Phosphoenolpyruvate + CO2 (R00345, EC 4.1.1.31). Catalysed by phosphoenolpyruvate carboxylase: B7C62_12650.
* Oxaloacetate => (S)-Malate. (S)-Malate + NAD+ <=> Oxaloacetate + NADH + H+ (R00342, EC 1.1.1.37). Catalysed by malate dehydrogenase: B7C62_22725.
* (2R)-3-Sulfolactate => 3-Sulfopyruvate. (2R)-3-Sulfolactate + NAD+ <=> 3-Sulfopyruvate + NADH + H+ (R07136, EC 1.1.1.37). Catalysed by malate dehydrogenase: B7C62_22725.
* D-Fructose 1,6-bisphosphate => D-Fructose 6-phosphate. D-Fructose 1,6-bisphosphate + H2O <=> D-Fructose 6-phosphate + Orthophosphate (R00762, EC 3.1.3.11). Catalysed by fructose-1,6-bisphosphatase II: B7C62_23950.
* L-Serine => 5,10-Methylenetetrahydromethanopterin. L-Serine + 5,6,7,8-Tetrahydromethanopterin <=> 5,10-Methylenetetrahydromethanopterin + Glycine + H2O (R09099, EC 2.1.2.1). Catalysed by glycine hydroxymethyltransferase: B7C62_25760, B7C62_26425.
* S-(Hydroxymethyl)glutathione => S-Formylglutathione. S-(Hydroxymethyl)glutathione + NAD+ <=> S-Formylglutathione + NADH + H+ (R06983, EC 1.1.1.284). Catalysed by S-(hydroxymethyl)glutathione dehydrogenase / alcohol dehydrogenase: B7C62_05285, B7C62_08305.
* Methylamine => N-Methyl-L-glutamate. Methylamine + L-Glutamate <=> Ammonia + N-Methyl-L-glutamate (R01586, EC 2.1.1.21). Catalysed by methylamine---glutamate N-methyltransferase subunit C: B7C62_02460.

Compounds on the reference map, across all species:
CO2; Pyruvate; Acetyl-CoA; Acetate; Oxaloacetate; Glycine; Glyoxylate; Formate; L-Serine; Formaldehyde; Phosphoenolpyruvate; L-Tyrosine; D-Fructose 6-phosphate; Tetrahydrofolate; Glycerone phosphate; D-Glyceraldehyde 3-phosphate; Methanol; 5,10-Methylenetetrahydrofolate; (S)-Malate; Hydroxypyruvate; Glycerone; 3-Phospho-D-glycerate; D-Ribulose 5-phosphate; Methylamine; Acetyl phosphate; D-Xylulose 5-phosphate; CO; D-Glycerate; 2-Oxoadipate; D-Fructose 1,6-bisphosphate; Tyramine; Dimethylamine; Trimethylamine; Sulfoacetaldehyde; 2-Phospho-D-glycerate; Methanofuran; Coenzyme F420; Formylmethanofuran; O-Phospho-L-serine; S-Formylglutathione; N-Methyl-L-glutamate; Reduced coenzyme F420; Trimethylamine N-oxide; 5,6,7,8-Tetrahydromethanopterin; 5-Formyl-5,6,7,8-tetrahydromethanopterin; Methane; 3-Phosphonooxypyruvate; Coenzyme M; 2-(Methylthio)ethanesulfonate; 5,10-Methenyltetrahydromethanopterin; L-Malyl-CoA; 5,10-Methylenetetrahydromethanopterin; 5-Methyl-5,6,7,8-tetrahydromethanopterin; Coenzyme B; 5-Amino-6-(1-D-ribitylamino)uracil; Coenzyme M 7-mercaptoheptanoylthreonine-phosphate heterodisulfide; 3-Sulfopyruvate; D-arabino-Hex-3-ulose 6-phosphate; (2R)-O-Phospho-3-sulfolactate; (2R)-3-Sulfolactate; S-(Hydroxymethyl)glutathione; (R)-(Homo)2-citrate; 2-Oxopimelate; 2-Oxosuberate; 7-Oxoheptanoic acid; 7-Mercaptoheptanoic acid; 7-Mercaptoheptanoylthreonine; (-)-threo-Iso(homo)2-citrate; (R)-(Homo)3-citrate; (-)-threo-Iso(homo)3-citrate; 5-Methyl-H4SPT; Tetrahydrosarcinapterin; Coenzyme F420-3; Coenzyme F420-1; Coenzyme F420-0; 7,8-Didemethyl-8-hydroxy-5-deazariboflavin; (2S)-Lactyl-2-diphospho-5'-guanosine; (2S)-2-Phospholactate; cis-(Homo)2-aconitate; cis-(Homo)3-aconitate; gamma-Glutamyltyramine; (5-Formylfuran-3-yl)methyl phosphate; [5-(Aminomethyl)furan-3-yl]methyl phosphate; [5-(Aminomethyl)furan-3-yl]methyl diphosphate; (4-{4-[2-(gamma-L-Glutamylamino)ethyl]phenoxymethyl}furan-2-yl)methanamine; 5-Amino-5-(4-hydroxybenzyl)-6-(D-ribitylimino)-5,6-dihydrouracil; Dehydro coenzyme F420-0; Enolpyruvoyl-2-diphospho-5'-guanosine

Name of this pathway: Methane metabolism - Kitasatospora albolonga
KEGG pathway kab00680
Class: Metabolism > Energy metabolism

Methane is metabolized principally by methanotrophs and methanogens in the global carbon cycle. Methanotrophs consume methane as the only source of carbon, while methanogens produce methane as a metabolic byproduct. Methylotrophs, which are microorganisms that can obtain energy for growth by oxidizing one-carbon compounds, such as methanol and methane, are situated between methanotrophs and methanogens. Methanogens can obtain energy for growth by converting a limited number of substrates to methane under anaerobic conditions. Three types of methanogenic pathways are known: CO2 to methane, methanol to methane, and acetate to methane. Methanogens use 2-mercaptoethanesulfonate (CoM; coenzyme M) as the terminal methyl carrier in methanogenesis and have four enzymes for CoM biosynthesis. Coenzyme B-Coenzyme M heterodisulfide reductase (Hdr), requiring for the final reaction steps of methanogenic pathway, is divided into two types: cytoplasmic HdrABC in most methanogens and membrane-bound HdrED in Methanosarcina species. In methanotrophs and methyltrophs methane is oxidized to form formaldehyde, which is at the diverging point for further oxidation to CO2 for energy source and assimilation for biosynthesis. There are three pathways that convert formaldehyde to C2 or C3 compounds: serine pathway, ribulose monophosphate pathway, and xylulose monophosphate pathway. The first two pathways are found in prokaryotes and the third is found in yeast. As a special case of methylotrophs, various amines can be used as carbon sources in trimethylamine metabolism.

Modules complete in this genome:
* Serine biosynthesis, glycerate-3P => serine (M00020)

Related pathways:
* Glycolysis / Gluconeogenesis; Pentose phosphate pathway; Glycine, serine and threonine metabolism; Lysine biosynthesis; Glyoxylate and dicarboxylate metabolism; Other carbon fixation pathways; Riboflavin metabolism; Folate biosynthesis; Nitrogen metabolism; Sulfur metabolism
